Gut microbiome atlas model msp_1519: Pantothenate and CoA biosynthesis
Organism: unclassified Flavonifractor (metagenomic species pangenome msp_1519)
11 reactions.
The model file names no subsystems; reactions are grouped by the subsystem or pathway that their identifiers have in BiGG, VMH, KEGG or MetaCyc, so a group may be only a fragment of its pathway.

- 2 Pyruvate + H+ -> CO2 + ALCTT in the cytosol. 2-Acetolactate pyruvate-lyase (carboxylating) (EC 2.2.1.6, 4.1.3.18), no gene assigned.
- NADPH + H+ + ALCTT -> NADP + 2,3-Dihydroxy-isovalerate in the cytosol. 2,3-Dihydroxy-3-methylbutanoate:NADP+ oxidoreductase (isomerizing) (EC 1.1.1.86), no gene assigned.
- 2,3-Dihydroxy-isovalerate -> H2O + 3-Methyl-2-oxobutanoate in the cytosol. 2,3-Dihydroxy-3-methylbutanoate hydro-lyase (EC 4.2.1.9), no gene assigned.
- ATP + Pantetheine -> ADP + Phosphopantetheine in the cytosol. ATP:pantothenate 4'-phosphotransferase (EC 2.7.1.33, 2.7.1.34), no gene assigned.
- ATP + Phosphopantetheine <-> PPi + Dephospho-CoA in the cytosol. ATP:pantetheine-4'-phosphate adenylyltransferase (EC 2.7.7.3), no gene assigned.
- ATP + Dephospho-CoA -> ADP + CoA in the cytosol. ATP:dephospho-CoA 3'-phosphotransferase (EC 2.7.1.24), no gene assigned.
- ATP + N-Pantothenoylcysteine <-> ADP + (R)-4'-Phosphopantothenoyl-L-cysteine in the cytosol. ATP:pantothenate 4'-phosphotransferase (EC 2.7.1.33), no gene assigned.
- H+ + (R)-4'-Phosphopantothenoyl-L-cysteine -> CO2 + Phosphopantetheine in the cytosol. N-[(R)-4'-Phosphopantothenoyl]-L-cysteine carboxy-lyase (EC 4.1.1.36), no gene assigned.
- CoA + apo-ACP -> Adenosine 3-5-bisphosphate + ACP in the cytosol. CoA:apo-[acyl-carrier-protein] pantetheinephosphotransferase (EC 2.7.8.7), no gene assigned.
- ATP + PAN -> ADP + 4-phosphopantothenate in the cytosol. ATP:pantothenate 4'-phosphotransferase (EC 2.7.1.33), no gene assigned.
- CTP + L-Cysteine + 4-phosphopantothenate -> PPi + CMP + (R)-4'-Phosphopantothenoyl-L-cysteine in the cytosol. phosphopantothenate-cysteine ligase (EC 6.3.2.5), no gene assigned.